FAD biosynthesis in Ananas comosus

Class: Cofactor biosynthesis. Proteins placed by automatic annotation (unreviewed entries).

Other members. Genes: LOC109712910 (A0A6P5FGC8)
